Pathway: Drug metabolism - cytochrome P450 - Crocodylus porosus (Australian saltwater crocodile)
KEGG pathway cpoo00982
Organism: Crocodylus porosus (Australian saltwater crocodile) (Eukaryotes > Animals > Reptiles > Crocodylia)
The steps and any description are KEGG's general ones. This genome's genes are matched to them by orthology.
Class: Metabolism > Xenobiotics biodegradation and metabolism

Reactions:
  Morphine (BAN) => Morphine-3-glucuronide. Morphine + UDP-glucuronate <=> Morphine-3-glucuronide + UDP (R08262, EC 2.4.1.17). Catalysed by glucuronosyltransferase: 109309434, 109322537.
  Morphine (BAN) => Morphine-6-glucuronide. Morphine + UDP-glucuronate <=> Morphine-6-glucuronide + UDP (R08263, EC 2.4.1.17). Catalysed by glucuronosyltransferase: 109309434, 109322537.
  Codeine (USP) => Codeine-6-glucuronide. UDP-glucuronate + Codeine <=> UDP + Codeine-6-glucuronide (R08261, EC 2.4.1.17). Catalysed by glucuronosyltransferase: 109309434, 109322537.
  Tamoxifen (INN) => Tamoxifen N-oxide. Tamoxifen + Oxygen + NADPH + H+ <=> Tamoxifen N-oxide + NADP+ + H2O (R08266, EC 1.14.13.8). Catalysed by dimethylaniline monooxygenase (N-oxide forming) / hypotaurine monooxygenase: 109307090, 109307093, 109307113, 109307114, 109307118, 109307119, 109307120.
  Aldophosphamide => 4-Glutathionyl cyclophosphamide. Aldophosphamide + Glutathione <=> 4-Glutathionyl cyclophosphamide + H2O (R08280, EC 2.5.1.18). Catalysed by glutathione S-transferase: MGST2 (109309620), MGST1 (109316421), GSTO1 (109324102), 109317541, 109317542, 109311723, 109311725, 109311726, 109311727, 109311728, 109312819, GSTT2B (109312820), MGST3 (109307136); prostaglandin-H2 D-isomerase / glutathione transferase: HPGDS (109322344).
  Aldophosphamide => Alcophosphamide. Aldophosphamide + NADH + H+ <=> Alcophosphamide + NAD+ (R08281, EC 1.1.1.1). Catalysed by S-(hydroxymethyl)glutathione dehydrogenase / alcohol dehydrogenase: 109322082; alcohol dehydrogenase 1/7: 109321865; alcohol dehydrogenase 4: 109322083.
  Aldophosphamide => Carboxyphosphamide. Aldophosphamide + NAD+ + H2O <=> Carboxyphosphamide + NADH + H+ (R08282, EC 1.2.1.5). Catalysed by aldehyde dehydrogenase (NAD(P)+): 109318224, 109318228, 109318229.
  Aldophosphamide => Carboxyphosphamide. Aldophosphamide + NADP+ + H2O <=> Carboxyphosphamide + NADPH + H+ (R08283, EC 1.2.1.5). Catalysed by aldehyde dehydrogenase (NAD(P)+): 109318224, 109318228, 109318229.
  2-Phenyl-1,3-propanediol monocarbamate => 3-Carbamoyl-2-phenylpropionaldehyde. 2-Phenyl-1,3-propanediol monocarbamate + NAD+ <=> 3-Carbamoyl-2-phenylpropionaldehyde + NADH + H+ (R08306, EC 1.1.1.1). Catalysed by S-(hydroxymethyl)glutathione dehydrogenase / alcohol dehydrogenase: 109322082; alcohol dehydrogenase 1/7: 109321865; alcohol dehydrogenase 4: 109322083.
  3-Carbamoyl-2-phenylpropionaldehyde => 3-Carbamoyl-2-phenylpropionic acid. 3-Carbamoyl-2-phenylpropionaldehyde + NAD+ + H2O <=> 3-Carbamoyl-2-phenylpropionic acid + NADH + H+ (R08307, EC 1.2.1.5). Catalysed by aldehyde dehydrogenase (NAD(P)+): 109318224, 109318228, 109318229.
  4-Hydroxy-5-phenyltetrahydro-1,3-oxazin-2-one => 5-Phenyl-1,3-oxazinane-2,4-dione. 4-Hydroxy-5-phenyltetrahydro-1,3-oxazin-2-one + NAD+ <=> 5-Phenyl-1,3-oxazinane-2,4-dione + NADH + H+ (R08310, EC 1.1.1.1). Catalysed by S-(hydroxymethyl)glutathione dehydrogenase / alcohol dehydrogenase: 109322082; alcohol dehydrogenase 1/7: 109321865; alcohol dehydrogenase 4: 109322083.
  Didemethylcitalopram => Citalopram aldehyde. Didemethylcitalopram + H2O + Oxygen <=> Citalopram aldehyde + Ammonia + Hydrogen peroxide (R08348, EC 1.4.3.4). Catalysed by monoamine oxidase: 109305898, 109305902.
  Citalopram aldehyde => Citalopram propionic acid. Citalopram aldehyde + H2O + Oxygen <=> Citalopram propionic acid + Hydrogen peroxide (R08349, EC 1.2.3.1). Catalysed by aldehyde oxidase: 109322697, 109322746, 109322941.
  Demethylcitalopram => Citalopram aldehyde. Demethylcitalopram + Oxygen + H2O <=> Citalopram aldehyde + Methylamine + Hydrogen peroxide (R08347, EC 1.4.3.4). Catalysed by monoamine oxidase: 109305898, 109305902.
  Citalopram (USP/INN) => Citalopram aldehyde. Citalopram + Oxygen + H2O <=> Citalopram aldehyde + Dimethylamine + Hydrogen peroxide (R08346, EC 1.4.3.4). Catalysed by monoamine oxidase: 109305898, 109305902.
